Polyprenyl Metabolism in Lysinimicrobium subtropicum NBRC 109396
Subsystem of EMBL GEMs Lysinimicrobium subtropicum NBRC 109396, a genome-scale metabolic model of Lysinimicrobium subtropicum NBRC 109396. It holds 4 reactions and 1 gene.
The model file names no subsystems; reactions are grouped by the subsystem or pathway that their identifiers have in BiGG, VMH, KEGG or MetaCyc, so a group may be only a fragment of its pathway.

- Farnesyl diphosphate + 7 Isopentenyl diphosphate -> 7 Diphosphate + (E,E,E,E,E,E,E,Z,Z) Decaprenyl diphosphate in the cytosol. DCPDPS, no gene assigned.
- Isopentenyl diphosphate + (E,E,E,E,E,E,E,Z,Z) Decaprenyl diphosphate -> Diphosphate + Undecaprenyl diphosphate in the cytosol. UDPDPS2, encoded by WP_082105357.1.
- Farnesyl diphosphate + 7 Isopentenyl diphosphate -> 7 Diphosphate + All trans Decaprenyl diphosphate in the cytosol. Decaprenyl synthase (EC 2.5.1.91), no gene assigned.
- Isopentenyl diphosphate + All trans Decaprenyl diphosphate -> Diphosphate + Undecaprenyl diphosphate in the cytosol. Undecaprenyl-diphosphate synthase, encoded by WP_082105357.1.